Organism: Salaquimonas pukyongi RR3-28, genome GCF_001953055.1 (Alphaproteobacteria); 8 of 11 orthologous groups of one pathway present.

- Gdh, Glucose 1-dehydrogenase (COG1063; EC 1.1.1.47): BVL55_RS15785 (WP_075997695.1, 345 aa)
  (1) D-glucose + NADP(+) = D-glucono-1,5-lactone + NADPH + H(+). (2) D-glucose + NAD(+) = D-glucono-1,5-lactone + NADH + H(+)
- Gld, Glucose 1-dehydrogenase (COG2303; EC 1.1.5.9): BVL55_RS02265 (WP_075995545.1, 542 aa), BVL55_RS03800 (WP_075995801.1, 542 aa), BVL55_RS14670 (WP_075997525.1, 537 aa), BVL55_RS15385 (WP_075997637.1, 563 aa)
  a quinone + D-glucose = D-glucono-1,5-lactone + a quinol
- GntF, Gluconate kinase (COG1070; EC 2.7.1.12): BVL55_RS04400 (WP_083649358.1, 484 aa)
  D-gluconate + ATP = 6-phospho-D-gluconate + ADP + H(+)
- Gad, Gluconate dehydratase (COG4948; EC 4.2.1.39): BVL55_RS04540 (WP_075995920.1, 369 aa), BVL55_RS06950 (WP_075996283.1, 327 aa), BVL55_RS10465 (WP_075996853.1, 403 aa), BVL55_RS17155 (WP_075995921.1, 367 aa)
  D-gluconate = 2-dehydro-3-deoxy-D-gluconate + H2O
- CutA, Glyceraldehyde dehydrogenase large chain (COG1529; EC 1.2.99.8): BVL55_RS01935 (WP_075995490.1, 779 aa), BVL55_RS04220 (WP_075995867.1, 768 aa)
  D-glyceraldehyde + A + H2O = (R)-glycerate + AH2 + H(+)
- CutB, Glyceraldehyde dehydrogenase medium chain (COG1319; EC 1.2.99.8): BVL55_RS01940 (WP_075995491.1, 266 aa)
  D-glyceraldehyde + A + H2O = (R)-glycerate + AH2 + H(+)
- CutC, Glyceraldehyde dehydrogenase small chain (COG2080; EC 1.2.99.8): BVL55_RS00555 (WP_205410825.1, 153 aa), BVL55_RS01930 (WP_075997820.1, 163 aa)
  D-glyceraldehyde + A + H2O = (R)-glycerate + AH2 + H(+)
- GckA, Glycerate 2-kinase (COG2379; EC 2.7.1.165): BVL55_RS13870 (WP_075997404.1, 371 aa)
  (R)-glycerate + ATP = (2R)-2-phosphoglycerate + ADP + H(+)
Not found in this genome: Gnl (COG3386), GntK (COG3265), GarK (COG1929)

Pathway or system: Non-phosphorylated Entner-Doudoroff pathway.
